# Citrate cycle (TCA cycle) - Neisseria zalophi
KEGG pathway nzl00020
Organism: Neisseria zalophi (Prokaryotes > Bacteria > Betaproteobacteria > Neisseria)
Genes are placed on KEGG's reference pathway by orthology. The organism may not use every step.
Class: Metabolism > Carbohydrate metabolism

The citrate cycle (TCA cycle, Krebs cycle) is an important aerobic pathway for the final steps of the oxidation of carbohydrates and fatty acids. The cycle starts with acetyl-CoA, the activated form of acetate, derived from glycolysis and pyruvate oxidation for carbohydrates and from beta oxidation of fatty acids. The two-carbon acetyl group in acetyl-CoA is transferred to the four-carbon compound of oxaloacetate to form the six-carbon compound of citrate. In a series of reactions two carbons in citrate are oxidized to CO2 and the reaction pathway supplies NADH for use in the oxidative phosphorylation and other metabolic processes. The pathway also supplies important precursor metabolites including 2-oxoglutarate. At the end of the cycle the remaining four-carbon part is transformed back to oxaloacetate. According to the genome sequence data, many organisms seem to lack genes for the full cycle, but contain genes for specific segments.

## Citrate cycle (TCA cycle, Krebs cycle) (module M00009, complete in this genome)
(1) Acetyl-CoA + Oxaloacetate <=> Citrate. Citrate + CoA <=> Acetyl-CoA + H2O + Oxaloacetate (R00351, EC 2.3.3.1, 2.3.3.5). Catalysed by citrate synthase: gltA (D0T92_03840); 2-methylcitrate synthase: D0T92_09585.
(2) Citrate <=> Isocitrate. Citrate <=> cis-Aconitate + H2O (R01325, EC 4.2.1.3). Catalysed by aconitate hydratase 2 / 2-methylisocitrate dehydratase: acnB (D0T92_04330). Then: Isocitrate <=> cis-Aconitate + H2O (R01900, EC 4.2.1.3). Catalysed by aconitate hydratase 2 / 2-methylisocitrate dehydratase: acnB. Alternatively: Citrate <=> Isocitrate (R01324, EC 4.2.1.3). Catalysed by aconitate hydratase 2 / 2-methylisocitrate dehydratase: acnB.
(3) Isocitrate => 2-Oxoglutarate. Isocitrate + NADP+ <=> Oxalosuccinate + NADPH + H+ (R01899, EC 1.1.1.42). Catalysed by isocitrate dehydrogenase: D0T92_08345. Then: Oxalosuccinate <=> 2-Oxoglutarate + CO2 (R00268, EC 1.1.1.42). Catalysed by isocitrate dehydrogenase: D0T92_08345. Alternatively: Isocitrate + NADP+ <=> 2-Oxoglutarate + CO2 + NADPH + H+ (R00267, EC 1.1.1.42). Catalysed by isocitrate dehydrogenase: D0T92_08345.
(4) 2-Oxoglutarate + Enzyme N6-(lipoyl)lysine => [Dihydrolipoyllysine-residue succinyltransferase] S-succinyldihydrolipoyllysine. 2-Oxoglutarate + Thiamin diphosphate <=> 3-Carboxy-1-hydroxypropyl-ThPP + CO2 (R00621, EC 1.2.4.2). Catalysed by 2-oxoglutarate dehydrogenase E1 component: D0T92_03835. Then: 3-Carboxy-1-hydroxypropyl-ThPP + Enzyme N6-(lipoyl)lysine <=> [Dihydrolipoyllysine-residue succinyltransferase] S-succinyldihydrolipoyllysine + Thiamin diphosphate (R03316, EC 1.2.4.2). Catalysed by 2-oxoglutarate dehydrogenase E1 component: D0T92_03835. Alternatively: 2-Oxoglutarate + Enzyme N6-(lipoyl)lysine <=> [Dihydrolipoyllysine-residue succinyltransferase] S-succinyldihydrolipoyllysine + CO2 (R01700, EC 1.2.4.2). Catalysed by 2-oxoglutarate dehydrogenase E1 component: D0T92_03835.
(5) [Dihydrolipoyllysine-residue succinyltransferase] S-succinyldihydrolipoyllysine <=> Succinyl-CoA + Enzyme N6-(dihydrolipoyl)lysine. Succinyl-CoA + Enzyme N6-(dihydrolipoyl)lysine <=> CoA + [Dihydrolipoyllysine-residue succinyltransferase] S-succinyldihydrolipoyllysine (R02570, EC 2.3.1.61). Catalysed by 2-oxoglutarate dehydrogenase E2 component (dihydrolipoamide succinyltransferase): D0T92_03830.
(6) Enzyme N6-(dihydrolipoyl)lysine <=> Enzyme N6-(lipoyl)lysine. Enzyme N6-(dihydrolipoyl)lysine + NAD+ <=> Enzyme N6-(lipoyl)lysine + NADH + H+ (R07618, EC 1.8.1.4). Catalysed by dihydrolipoyl dehydrogenase: lpdA (D0T92_03820), lpdA (D0T92_06850), D0T92_10285.
(7) Succinyl-CoA <=> Succinate. Succinyl-CoA + Acetate <=> Acetyl-CoA + Succinate (R10343, EC 2.8.3.18). Catalysed by succinyl-CoA:acetate CoA-transferase: D0T92_08385.
(8) Succinate <=> Fumarate. Quinone + Succinate <=> Hydroquinone + Fumarate (R02164, EC 1.3.5.1). Catalysed by succinate dehydrogenase flavoprotein subunit: D0T92_03855; succinate dehydrogenase iron-sulfur subunit: D0T92_03850; succinate dehydrogenase cytochrome b subunit: sdhC (D0T92_03865); succinate dehydrogenase membrane anchor subunit: sdhD (D0T92_03860).
(9) Fumarate <=> (S)-Malate. (S)-Malate <=> Fumarate + H2O (R01082, EC 4.2.1.2). Catalysed by fumarate hydratase, class II: fumC (D0T92_02850).
(10) (S)-Malate <=> Oxaloacetate. (S)-Malate + NAD+ <=> Oxaloacetate + NADH + H+ (R00342, EC 1.1.1.37). Catalysed by malate dehydrogenase: D0T92_03870.

## Pyruvate oxidation, pyruvate => acetyl-CoA (module M00307, complete in this genome)
(1) Pyruvate + Thiamin diphosphate => 2-(alpha-Hydroxyethyl)thiamine diphosphate. Pyruvate + Thiamin diphosphate <=> 2-(alpha-Hydroxyethyl)thiamine diphosphate + CO2 (R00014, EC 1.2.4.1). Catalysed by pyruvate dehydrogenase E1 component: aceE (D0T92_06865).
(2) 2-(alpha-Hydroxyethyl)thiamine diphosphate + Enzyme N6-(lipoyl)lysine <=> [Dihydrolipoyllysine-residue acetyltransferase] S-acetyldihydrolipoyllysine + Thiamin diphosphate (R03270, EC 1.2.4.1). Catalysed by pyruvate dehydrogenase E1 component: aceE.
(3) [Dihydrolipoyllysine-residue acetyltransferase] S-acetyldihydrolipoyllysine <=> Acetyl-CoA + Enzyme N6-(dihydrolipoyl)lysine. Acetyl-CoA + Enzyme N6-(dihydrolipoyl)lysine <=> CoA + [Dihydrolipoyllysine-residue acetyltransferase] S-acetyldihydrolipoyllysine (R02569, EC 2.3.1.12). Catalysed by pyruvate dehydrogenase E2 component (dihydrolipoyllysine-residue acetyltransferase): aceF (D0T92_06855).
Alternative to steps 1-3: Pyruvate => Acetyl-CoA. Pyruvate + CoA + NAD+ <=> Acetyl-CoA + CO2 + NADH + H+ (R00209, EC 1.2.1.104). Catalysed by pyruvate dehydrogenase E1 component: aceE; dihydrolipoyl dehydrogenase: lpdA, D0T92_10285; pyruvate dehydrogenase E2 component (dihydrolipoyllysine-residue acetyltransferase): aceF.
(4) Enzyme N6-(dihydrolipoyl)lysine <=> Enzyme N6-(lipoyl)lysine. Reaction R07618 (lpdA, D0T92_10285), as in step 6 of module M00009.

## Compounds on the reference map, across all species
Pyruvate; Acetyl-CoA; 2-Oxoglutarate; Oxaloacetate; Succinate; Thiamin diphosphate; Phosphoenolpyruvate; Succinyl-CoA; Fumarate; (S)-Malate; Citrate; Isocitrate; cis-Aconitate; 2-(alpha-Hydroxyethyl)thiamine diphosphate; Oxalosuccinate; 3-Carboxy-1-hydroxypropyl-ThPP; Enzyme N6-(lipoyl)lysine; Enzyme N6-(dihydrolipoyl)lysine; [Dihydrolipoyllysine-residue succinyltransferase] S-succinyldihydrolipoyllysine; [Dihydrolipoyllysine-residue acetyltransferase] S-acetyldihydrolipoyllysine

## Modules complete in this genome
Citrate cycle, first carbon oxidation, oxaloacetate => 2-oxoglutarate (M00010)
Citrate cycle, second carbon oxidation, 2-oxoglutarate => oxaloacetate (M00011)
Citrate cycle (TCA cycle, Krebs cycle) (M00009)
Pyruvate oxidation, pyruvate => acetyl-CoA (M00307)
Methylcitrate cycle (M00982)

## Related pathways
Glycolysis / Gluconeogenesis; Fatty acid biosynthesis; Fatty acid degradation; Oxidative phosphorylation; Arginine biosynthesis; Alanine, aspartate and glutamate metabolism; Valine, leucine and isoleucine degradation; Tyrosine metabolism; D-Amino acid metabolism; Glyoxylate and dicarboxylate metabolism
